Myo-inositol biosynthesis in Piptocephalis cylindrospora

Class: Polyol metabolism. Proteins placed by automatic annotation (unreviewed entries).

Sub-pathway: myo-inositol from D-glucose 6-phosphate
Step 2 of 2: inositol-phosphate phosphatase (EC 3.1.3.25). Genes: BJ684DRAFT_405 (A0A4P9Y1S1)
  a myo-inositol phosphate + H2O = myo-inositol + phosphate [RHEA:24056]
